Pathway: Ascorbate and aldarate metabolism - Ogataea parapolymorpha
KEGG pathway opa00053
Organism: Ogataea parapolymorpha (Eukaryotes > Fungi > Ascomycetes > Pichiomycetes)
Derived from the reference map by orthology, which does not show that the pathway is active here.
Class: Metabolism > Carbohydrate metabolism

Reactions:
- D-Glucuronate <=> L-Gulonate. L-Gulonate + NADP+ <=> D-Glucuronate + NADPH + H+ (R01481, EC 1.1.1.2). Catalysed by alcohol dehydrogenase (NADP+): HPODL_03756, HPODL_00654, HPODL_02398, HPODL_02406, HPODL_02410.
- L-Gulonate <=> L-Gulono-1,4-lactone. L-Gulono-1,4-lactone + H2O <=> L-Gulonate (R02933, EC 3.1.1.17). Catalysed by gluconolactonase: HPODL_05057.
- myo-Inositol => D-Glucuronate. myo-Inositol + Oxygen <=> D-Glucuronate + H2O (R01184, EC 1.13.99.1). Catalysed by inositol oxygenase: HPODL_03226.
- D-Glucuronolactone <=> D-Glucarate. D-Glucuronolactone + NAD+ + 2 H2O <=> D-Glucarate + NADH + H+ (R02957, EC 1.2.1.3). Catalysed by aldehyde dehydrogenase (NAD+): HPODL_01495, HPODL_03486, HPODL_00293, HPODL_00824, HPODL_02460, HPODL_02753.
- 2,5-Dioxopentanoate <=> 2-Oxoglutarate. 2,5-Dioxopentanoate + NADP+ + H2O <=> 2-Oxoglutarate + NADPH + H+ (R00264, EC 1.2.1.3). Catalysed by aldehyde dehydrogenase (NAD+): HPODL_01495, HPODL_03486, HPODL_00293, HPODL_00824, HPODL_02460, HPODL_02753.
- D-Arabinose <=> D-Arabinono-1,4-lactone. D-Arabinose + NAD+ <=> D-Arabinono-1,4-lactone + NADH + H+ (R01574, EC 1.1.1.116, 1.1.1.117). Catalysed by D-arabinose 1-dehydrogenase: HPODL_00314; D-arabinose 1-dehydrogenase: HPODL_02625.
- D-Arabinono-1,4-lactone => Dehydro-D-arabinono-1,4-lactone. D-Arabinono-1,4-lactone + Oxygen <=> Dehydro-D-arabinono-1,4-lactone + Hydrogen peroxide (R02715, EC 1.1.3.37). Catalysed by D-arabinono-1,4-lactone oxidase: HPODL_00171.
- D-Arabinose <=> D-Arabinono-1,4-lactone. D-Arabinose + NADP+ <=> D-Arabinono-1,4-lactone + NADPH + H+ (R01575, EC 1.1.1.117). Catalysed by D-arabinose 1-dehydrogenase: HPODL_02625.
